# Toll-like receptor signaling pathway - Hyaena hyaena (striped hyena)
KEGG pathway hhv04620
Organism: Hyaena hyaena (striped hyena) (Eukaryotes > Animals > Mammals > Carnivora)
Genes are placed on KEGG's reference pathway by orthology. The organism may not use every step.
Class: Organismal Systems > Immune system

Specific families of pattern recognition receptors are responsible for detecting microbial pathogens and generating innate immune responses. Toll-like receptors (TLRs) are membrane-bound receptors identified as homologs of Toll in Drosophila. Mammalian TLRs are expressed on innate immune cells, such as macrophages and dendritic cells, and respond to the membrane components of Gram-positive or Gram-negative bacteria. Pathogen recognition by TLRs provokes rapid activation of innate immunity by inducing production of proinflammatory cytokines and upregulation of costimulatory molecules. TLR signaling pathways are separated into two groups: a MyD88-dependent pathway that leads to the production of proinflammatory cytokines with quick activation of NF-{kappa}B and MAPK, and a MyD88-independent pathway associated with the induction of IFN-beta and IFN-inducible genes, and maturation of dendritic cells with slow activation of NF-{kappa}B and MAPK.

Interactions and regulation (reference wiring, genes placed by orthology)
  Key: -> activation, -| inhibition, => induced expression, =| repressed expression, --- binding, -+- dissociation, ..> indirect effect, -/- lost interaction, ... state change.
  TLR1 --- TLR2
  TLR2 -> RAC1; the complex of MYD88 + TOLLIP + TIRAP
  RAC1 -> PIK3CD group (PIK3CD, PIK3CB, PIK3CA, PIK3R1, PIK3R2, 120247089 [PIK3R1_2_3])
  PIK3CD group -> AKT3/AKT2/AKT1 (indirect effect)
  AKT3/AKT2/AKT1 -> NFKB1/RELA (indirect effect)
  NFKB1/RELA => TNF; IL1B; IL6; IL12A/IL12B; CXCL8; CCL5; 120227747 [CCL3]; 120227778 [CCL4]
  LY96 --- TLR4
  TLR4 -> MYD88; TICAM2
  TICAM2 -> TICAM1
  TICAM1 -> TRAF3; the complex of TRAF6 + RIPK1
  the complex of TRAF6 + RIPK1 -> MAP3K7
  MAP3K7 -> IKBKB; MAP2K3/MAP2K6; MAP2K4/MAP2K7 (phosphorylation)
  IKBKB phosphorylates NFKBIA
  NFKBIA -| NFKB1/RELA
  MAP2K4/MAP2K7 phosphorylates MAPK10/MAPK8/MAPK9
  MAPK10/MAPK8/MAPK9 phosphorylates FOS/JUN
  FOS/JUN => TNF; IL1B; IL6; IL12A/IL12B; CXCL8; CCL5; 120227747 [CCL3]; 120227778 [CCL4]
  MAP2K3/MAP2K6 phosphorylates MAPK14 group (MAPK14, MAPK13, MAPK12, MAPK11)
  MAPK14 group -> FOS/JUN
  TRAF3 -> the complex of TBK1 + IKBKE
  the complex of TBK1 + IKBKE -> IRF7; IRF3 (phosphorylation)
  IRF7 => 120239878 [IFNA]/120223241 [IFNA]/120223242 [IFNA]; IFNB1
  IRF3 => CD40; CD80; CD86; IFNB1; CXCL10; CXCL11; CXCL9
  MYD88 -> the complex of IRAK1 + IRAK4; FADD
  FADD -> CASP8
  the complex of IRAK1 + IRAK4 -> TRAF6
  TRAF6 -> MAP3K7; IRF5
  IRF5 => TNF; IL1B; IL6; IL12A/IL12B; CXCL8; CCL5; 120227747 [CCL3]; 120239878 [IFNA]/120223241 [IFNA]/120223242 [IFNA]; IFNB1
  IRF5 is linked to 120227778 [CCL4] (relation type not given)
  TLR6 --- TLR2
  CD14 -> TLR4
  the complex of MYD88 + TIRAP -> TRAF6
  TAB1 --- TAB2; MAP3K7
  the complex of IKBKB + CHUK + IKBKG -> NFKB1
  TLR5 -> MYD88
  RIPK1 -| TRAF6
  MAP3K8 -| NFKB1
  MAP3K8 phosphorylates MAP2K1/MAP2K2
  MAP2K1/MAP2K2 phosphorylates MAPK1/MAPK3
  MAPK1/MAPK3 -> FOS/JUN
  120239421 [TLR9] -> MYD88
  MYD88 -> IRAK1
  TLR3 -> TICAM1
  TLR7/TLR8 --- MYD88
  IRAK4 --- TRAF6
  IRAK4 -> IRAK1 (phosphorylation)
  IRAK1 -> IRF7 (phosphorylation)
  TRAF6 -> IRF7 (phosphorylation)
  SPP1 -> IRF7
  CHUK phosphorylates IRF7
  120239878 [IFNA]/120223241 [IFNA]/120223242 [IFNA] -> IFNAR1/IFNAR2
  IFNAR1/IFNAR2 -> JAK1; TYK2
  TYK2 -> the complex of IRF9 + STAT2 + STAT1
  the complex of IRF9 + STAT2 + STAT1 => CXCL10; CXCL11
  JAK1 -> the complex of IRF9 + STAT2 + STAT1
  IFNB1 -> IFNAR1/IFNAR2
  STAT1 => CXCL9

Genes
  TLR1 (120228518): toll-like receptor 1 [K05398]
  TLR2 (120233209): toll-like receptor 2 isoform X1 [K10159]
  TLR6 (120228517): toll-like receptor 6 [K10169]
  120228582: lipopolysaccharide-binding protein-like [K05399]
  LBP (120228614): LOW QUALITY PROTEIN: lipopolysaccharide-binding protein [K05399]
  CD14 (120245610): monocyte differentiation antigen CD14 [K04391]
  LY96 (120235879): lymphocyte antigen 96 isoform X1 [K05400]
  TLR3 (120237778): toll-like receptor 3 [K05401]
  TLR4 (120240966): toll-like receptor 4 [K10160]
  TLR5 (120234151): toll-like receptor 5 [K10168]
  TLR7 (120233135): toll-like receptor 7 [K05404]
  TLR8 (120233136): toll-like receptor 8 [K10170]
  CTSK (120241249): cathepsin K [K01371; EC 3.4.22.38]
  120239421: toll-like receptor 9 isoform X1 [K10161]
  RAC1 (120227958): ras-related C3 botulinum toxin substrate 1 isoform X1 [K04392]
  PIK3CD (120233608): phosphatidylinositol 4,5-bisphosphate 3-kinase catalytic subunit delta isoform isoform X1 [K00922; EC 2.7.1.153]
  PIK3CB (120220979): phosphatidylinositol 4,5-bisphosphate 3-kinase catalytic subunit beta isoform [K00922; EC 2.7.1.153]
  PIK3CA (120246696): phosphatidylinositol 4,5-bisphosphate 3-kinase catalytic subunit alpha isoform [K00922; EC 2.7.1.153]
  PIK3R1 (120219997): phosphatidylinositol 3-kinase regulatory subunit alpha isoform X1 [K02649]
  PIK3R2 (120239233): phosphatidylinositol 3-kinase regulatory subunit beta [K02649]
  120247089: phosphoinositide-3-kinase regulatory subunit alpha/beta/delta [K02649]
  AKT3 (120235277): RAC-gamma serine/threonine-protein kinase [K04456; EC 2.7.11.1]
  AKT2 (120244696): RAC-beta serine/threonine-protein kinase [K04456; EC 2.7.11.1]
  AKT1 (120247774): RAC-alpha serine/threonine-protein kinase [K04456; EC 2.7.11.1]
  TOLLIP (120225940): toll-interacting protein isoform X1 [K05402]
  MYD88 (120235110): myeloid differentiation primary response protein MyD88 [K04729]
  TIRAP (120247108): toll/interleukin-1 receptor domain-containing adapter protein isoform X1 [K05403]
  FADD (120233869): FAS-associated death domain protein [K02373]
  CASP8 (120220675): caspase-8 [K04398; EC 3.4.22.61]
  IRAK4 (120246010): interleukin-1 receptor-associated kinase 4 isoform X1 [K04733; EC 2.7.11.1]
  IRAK1 (120221716): interleukin-1 receptor-associated kinase 1 isoform X1 [K04730; EC 2.7.11.1]
  TRAF6 (120232555): TNF receptor-associated factor 6 [K03175; EC 2.3.2.27]
  TAB1 (120233644): TGF-beta-activated kinase 1 and MAP3K7-binding protein 1 [K04403]
  TAB2 (120237570): TGF-beta-activated kinase 1 and MAP3K7-binding protein 2 [K04404]
  MAP3K7 (120231881): mitogen-activated protein kinase kinase kinase 7 isoform X1 [K04427; EC 2.7.11.25]
  IKBKG (120226622): NF-kappa-B essential modulator [K07210]
  CHUK (120243217): inhibitor of nuclear factor kappa-B kinase subunit alpha isoform X1 [K04467; EC 2.7.11.10]
  IKBKB (120233999): inhibitor of nuclear factor kappa-B kinase subunit beta [K07209; EC 2.7.11.10]
  NFKBIA (120248609): NF-kappa-B inhibitor alpha [K04734]
  NFKB1 (120222817): nuclear factor NF-kappa-B p105 subunit isoform X1 [K02580]
  RELA (120240185): transcription factor p65 [K04735]
  MAP3K8 (120221616): mitogen-activated protein kinase kinase kinase 8 [K04415; EC 2.7.11.25]
  MAP2K1 (120221655): dual specificity mitogen-activated protein kinase kinase 1 [K04368; EC 2.7.12.2]
  MAP2K2 (120242086): dual specificity mitogen-activated protein kinase kinase 2 [K04369; EC 2.7.12.2]
  MAPK1 (120238830): mitogen-activated protein kinase 1 isoform X1 [K04371; EC 2.7.11.24]
  MAPK3 (120242212): mitogen-activated protein kinase 3 isoform X1 [K04371; EC 2.7.11.24]
  MAP2K3 (120228759): dual specificity mitogen-activated protein kinase kinase 3 [K04432; EC 2.7.12.2]
  MAP2K6 (120230246): dual specificity mitogen-activated protein kinase kinase 6 isoform X1 [K04433; EC 2.7.12.2]
  MAP2K4 (120231429): dual specificity mitogen-activated protein kinase kinase 4 isoform X1 [K04430; EC 2.7.12.2]
  MAP2K7 (120244848): dual specificity mitogen-activated protein kinase kinase 7 isoform X1 [K04431; EC 2.7.12.2]
  MAPK14 (120233796): mitogen-activated protein kinase 14 isoform X1 [K04441; EC 2.7.11.24]
  MAPK13 (120233829): mitogen-activated protein kinase 13 [K04441; EC 2.7.11.24]
  MAPK12 (120234701): mitogen-activated protein kinase 12 [K04441; EC 2.7.11.24]
  MAPK11 (120235253): mitogen-activated protein kinase 11 [K04441; EC 2.7.11.24]
  MAPK10 (120244180): mitogen-activated protein kinase 10 isoform X1 [K04440; EC 2.7.11.24]
  MAPK8 (120232781): mitogen-activated protein kinase 8 isoform X1 [K04440; EC 2.7.11.24]
  MAPK9 (120245677): mitogen-activated protein kinase 9 isoform X1 [K04440; EC 2.7.11.24]
  JUN (120236252): transcription factor AP-1 [K04448]
  FOS (120231952): proto-oncogene c-Fos [K04379]
  TNF (120221913): tumor necrosis factor [K03156]
  IL1B (120231517): interleukin-1 beta [K04519]
  IL6 (120236228): interleukin-6 isoform X1 [K05405]
  IL12A (120238298): interleukin-12 subunit alpha [K05406]
  IL12B (120240593): interleukin-12 subunit beta [K05425]
  CXCL8 (120231052): interleukin-8 [K10030]
  CCL5 (120224392): C-C motif chemokine 5 [K12499]
  120227747: C-C motif chemokine 3-like [K05408]
  120227778: C-C motif chemokine 4-like [K12964]
  TICAM2 (120245510): TIR domain-containing adapter molecule 2 [K05409]
  TICAM1 (120242077): TIR domain-containing adapter molecule 1 [K05842]
  RIPK1 (120241444): receptor-interacting serine/threonine-protein kinase 1 [K02861; EC 2.7.11.1]
  IRF5 (120238853): interferon regulatory factor 5 [K09446]
  IRF7 (120223400): interferon regulatory factor 7 [K09447]
  SPP1 (120226352): osteopontin isoform X1 [K06250]
  IKBKE (120228866): inhibitor of nuclear factor kappa-B kinase subunit epsilon isoform X1 [K07211; EC 2.7.11.10]
  TBK1 (120233179): serine/threonine-protein kinase TBK1 isoform X1 [K05410; EC 2.7.11.10]
  TRAF3 (120244583): TNF receptor-associated factor 3 isoform X1 [K03174]
  IRF3 (120244065): interferon regulatory factor 3 [K05411]
  CD40 (120243315): tumor necrosis factor receptor superfamily member 5 [K03160]
  CD80 (120225963): T-lymphocyte activation antigen CD80 isoform X1 [K05412]
  CD86 (120237392): T-lymphocyte activation antigen CD86 isoform X1 [K05413]
  120239878: interferon alpha-like [K05414]
  120223241: interferon alpha-like [K05414]
  120223242: interferon alpha-like [K05414]
  IFNB1 (120239877): interferon beta [K05415]
  IFNAR1 (120229314): interferon alpha/beta receptor 1 [K05130]
  IFNAR2 (120229615): interferon alpha/beta receptor 2 [K05131]
  JAK1 (120232606): tyrosine-protein kinase JAK1 [K11217; EC 2.7.10.2]
  TYK2 (120244482): non-receptor tyrosine-protein kinase TYK2 isoform X1 [K11219; EC 2.7.10.2]
  STAT1 (120233455): signal transducer and activator of transcription 1-alpha/beta [K11220]
  STAT2 (120219936): signal transducer and activator of transcription 2 isoform X1 [K11221]
  IRF9 (120247003): interferon regulatory factor 9 isoform X1 [K04693]
  CXCL10 (120231068): C-X-C motif chemokine 10 [K12671]
  CXCL9 (120231066): C-X-C motif chemokine 9 isoform X1 [K05416]
  CXCL11 (120231069): C-X-C motif chemokine 11 [K12672]

Related pathways
  MAPK signaling pathway; Cytokine-cytokine receptor interaction; NF-kappa B signaling pathway; Ubiquitin mediated proteolysis; PI3K-Akt signaling pathway; Apoptosis; Complement and coagulation cascades; JAK-STAT signaling pathway
